One subsystem of 651561.15 (emmamglass/ProbioticsAndWomensHealth), a genome-scale metabolic model of Chryseobacterium arthrosphaerae: 6 reactions and 9 genes.
The model file names no subsystems; reactions are grouped by the subsystem or pathway that their identifiers have in BiGG, VMH, KEGG or MetaCyc, so a group may be only a fragment of its pathway.
Identifiers like carh:EGY05_22330 are KEGG genes, often of other species, which seem to stand in for this genome's matching genes.

reaction | equation | compartment | EC | gene rule | PMID
thiosulfate:cyanide sulfurtranserase | HCN + H2S2O3 <-> Thiocyanate + H+ + Sulfite | cytosol | 2.8.1.1 | carh:EGY05_22330 or echi:FKX85_15520 or salg:BS332_07535 | -
alkanesulfonate, reduced-FMN:oxygen oxidoreductase | Alkanesulfonate + O2 + FMNH2 <-> H2O + FMN + Sulfite + RCHO | cytosol | 1.14.14.5 | hoh:Hoch_2460 | -
Phosphoadenylyl-Sulfate Reductase (Thioredoxin) | 3-phosphoadenylylsulfate + trdrd <-> Adenosine 3-5-bisphosphate + H+ + Sulfite + trdox | cytosol | 1.8.4.8 | carh:EGY05_09485 | -
thiosulfate:6-decylubiquinone oxidoreductase | Decylubiquinone + 2 H2S2O3 <-> Decylubiquinol + Tetrathionate | cytosol | 1.8.5.2 | sis:LS215_0852 or een:BBD30_16685 or cjt:EG359_19725 | -
3'-Phospho-5'-Adenylyl Sulfate 3'-Phosphohydrolase | H2O + 3-phosphoadenylylsulfate -> Phosphate + APS | cytosol | 3.1.3.7 | carh:EGY05_19420 | -
L-Homocysteine Hydrogen-Sulfide-Lyase (Deaminating; 2-Oxobutanoate-Forming) | H2O + Homocysteine -> NH3 + H+ + 2-Oxobutyrate + H2S | cytosol | 4.4.1.2 | - | -

Subsystem: Sulfur metabolism